# Glycerophospholipid metabolism - Lactobacillus apis
KEGG pathway lapi00564
Organism: Lactobacillus apis (Prokaryotes > Bacteria > Bacilli > Lactobacillus)
Derived from the reference map by orthology, which does not show that the pathway is active here.
Only part of this genome's gene assignments is listed here.
Class: Metabolism > Lipid metabolism

Reactions
  Phosphatidate => CDP-diacylglycerol. CTP + Phosphatidate <=> Diphosphate + CDP-diacylglycerol (R01799, EC 2.7.7.41). Catalysed by phosphatidate cytidylyltransferase: DKL56_04515.
  1,2-Diacyl-sn-glycerol => Phosphatidate. ATP + 1,2-Diacyl-sn-glycerol <=> ADP + Phosphatidate (R02240, EC 2.7.1.107). Catalysed by diacylglycerol kinase (ATP): DKL56_02200.
  sn-Glycero-3-phosphocholine => sn-Glycerol 3-phosphate + Choline. sn-Glycero-3-phosphocholine + H2O <=> Choline + sn-Glycerol 3-phosphate (R01030, EC 3.1.4.46). Catalysed by glycerophosphoryl diester phosphodiesterase: DKL56_01645.
  sn-Glycerol 3-phosphate <=> Glycerone phosphate. sn-Glycerol 3-phosphate + NAD+ <=> Glycerone phosphate + NADH + H+ (R00842, EC 1.1.1.94). Catalysed by glycerol-3-phosphate dehydrogenase (NAD(P)+): DKL56_02640.
  1-Acyl-sn-glycerol 3-phosphate => Phosphatidate. Phosphatidate + CoA <=> 1-Acyl-sn-glycerol 3-phosphate + Acyl-CoA (R02241, EC 2.3.1.51). Catalysed by 1-acyl-sn-glycerol-3-phosphate acyltransferase: DKL56_04565.
  sn-Glycerol 3-phosphate <=> Glycerone phosphate. sn-Glycerol 3-phosphate + NADP+ <=> Glycerone phosphate + NADPH + H+ (R00844, EC 1.1.1.94). Catalysed by glycerol-3-phosphate dehydrogenase (NAD(P)+): DKL56_02640.
  sn-Glycerol 3-phosphate <=> Glycerone phosphate. sn-Glycerol 3-phosphate + Oxygen <=> Glycerone phosphate + Hydrogen peroxide (R00846, EC 1.1.3.21). Catalysed by alpha-glycerophosphate oxidase: DKL56_03015.
  sn-Glycerol 3-phosphate => CDP-glycerol. CTP + sn-Glycerol 3-phosphate <=> Diphosphate + CDP-glycerol (R00856, EC 2.7.7.39). Catalysed by glycerol-3-phosphate cytidylyltransferase: tagD (DKL56_01545).
  sn-Glycerol 3-phosphate => 1-Acyl-sn-glycerol 3-phosphate. Acyl phosphate + sn-Glycerol 3-phosphate <=> 1-Acyl-sn-glycerol 3-phosphate + Orthophosphate (R12241, EC 2.3.1.275). Catalysed by acyl phosphate:glycerol-3-phosphate acyltransferase: plsY (DKL56_03855), DKL56_06750.
  sn-Glycero-3-phosphoethanolamine => Ethanolamine + sn-Glycerol 3-phosphate. sn-Glycero-3-phosphoethanolamine + H2O <=> Ethanolamine + sn-Glycerol 3-phosphate (R01470, EC 3.1.4.46). Catalysed by glycerophosphoryl diester phosphodiesterase: DKL56_01645.
  CDP-diacylglycerol => Phosphatidylglycerophosphate. CDP-diacylglycerol + sn-Glycerol 3-phosphate <=> CMP + Phosphatidylglycerophosphate (R01801, EC 2.7.8.5). Catalysed by CDP-diacylglycerol---glycerol-3-phosphate 3-phosphatidyltransferase: pgsA (DKL56_02555).
  Phosphatidylglycerophosphate => Phosphatidylglycerol. Phosphatidylglycerophosphate + H2O <=> Phosphatidylglycerol + Orthophosphate (R02029, EC 3.1.3.27). Catalysed by phosphatidylglycerophosphatase: DKL56_05075.
  Phosphatidylglycerol => Cardiolipin. 2 Phosphatidylglycerol <=> Cardiolipin + Glycerol (R07390, EC 2.7.8.-). Catalysed by cardiolipin synthase A/B: cls (DKL56_00635).
